225915.5 (emmamglass/ProbioticsAndWomensHealth): Fatty acid biosynthesis
Organism: Paenibacillus timonensis
42 reactions and 35 genes.
The model file names no subsystems; reactions are grouped by the subsystem or pathway that their identifiers have in BiGG, VMH, KEGG or MetaCyc, so a group may be only a fragment of its pathway.
The model names genes by KEGG entries, such as palb:EJC50_24775. These are probably homologs, not this organism's own genes.

1. (3R)-3-Hydroxypalmitoyl-[acyl-carrier-protein]:NADP+ oxidoreductase, EC 1.1.1.100, 2.3.1.85, 2.3.1.86
   R-3-hydroxypalmitoyl-acyl-carrierprotein- + NADP + 2 H+ <-> 3-oxohexadecanoyl-acp + NADPH  (cytosol)
   Genes: palb:EJC50_24775 or vdi:Vdis_1620 or abac:LuPra_04426 or pdh:B9T62_21905 or pdu:PDUR_20445 or spoa:EQM13_17665 or btro:FJR70_02365 or sta:STHERM_c11820 or plut:EI981_18025 or abas:ACPOL_1082 or paee:R70331_30815 or pbd:PBOR_13930 or paru:CYR75_02560 or ptx:ABW99_02020 or pgm:PGRAT_01330 or dwd:DSCW_59070 or bfm:BP422_08815 or bson:S101395_04718 or bbe:BBR47_56790 or dwd:DSCW_59060 or plut:EI981_17475 or plen:EIM92_08780

2. 3-oxoacyl-[acyl-carrier-protein] synthase, EC 2.3.1.179, 2.3.1.180, 2.3.1.41
   Myristoyl-ACP + Malonyl-acyl-carrierprotein- <-> CO2 + 3-oxohexadecanoyl-acp + ACP  (cytosol)
   Genes: plut:EI981_18015 or fjo:Fjoh_4313 or ppsc:EHS13_30595

3. FabD, EC 2.3.1.39, 2.3.1.85, 2.3.1.86
   ACP + H+ + Malonyl-CoA <-> Malonyl-acyl-carrierprotein- + CoA  (cytosol)
   Genes: plut:EI981_18030

4. 3-oxo-hexanoyl-[acyl-carrier protein] synthase, EC 2.3.1.179, 2.3.1.180, 2.3.1.41
   Butyryl-ACP + Malonyl-acyl-carrierprotein- <-> CO2 + 3-Oxohexanoyl-[acp] + ACP  (cytosol)
   Genes: plut:EI981_18015 or fjo:Fjoh_4313 or ppsc:EHS13_30595

5. 3-Hydroxyhexanoyl-[Acyl-Carrier Protein] Reductase, EC 1.1.1.100, 2.3.1.85, 2.3.1.86
   D-3-Hydroxyhexanoyl-[acp] + NADP <-> 3-Oxohexanoyl-[acp] + NADPH  (cytosol)
   Genes: palb:EJC50_24775 or vdi:Vdis_1620 or abac:LuPra_04426 or pdh:B9T62_21905 or pdu:PDUR_20445 or spoa:EQM13_17665 or btro:FJR70_02365 or sta:STHERM_c11820 or plut:EI981_18025 or abas:ACPOL_1082 or paee:R70331_30815 or pbd:PBOR_13930 or paru:CYR75_02560 or ptx:ABW99_02020 or pgm:PGRAT_01330 or dwd:DSCW_59070 or bfm:BP422_08815 or bson:S101395_04718 or bbe:BBR47_56790 or dwd:DSCW_59060 or plut:EI981_17475 or plen:EIM92_08780

6. 3-oxo-decanoyl-[acyl-carrier protein] synthase, EC 2.3.1.179, 2.3.1.180, 2.3.1.41
   Octanoyl-ACP + Malonyl-acyl-carrierprotein- <-> CO2 + 3-oxodecanoyl-acp + ACP  (cytosol)
   Genes: plut:EI981_18015 or fjo:Fjoh_4313 or ppsc:EHS13_30595

7. (3R)-3-Hydroxydecanoyl-[acyl-carrier-protein]:NADP+ oxidoreductase, EC 1.1.1.100, 2.3.1.85, 2.3.1.86
   (R)-3-Hydroxydecanoyl-[acyl-carrier protein] + NADP <-> 3-oxodecanoyl-acp + NADPH + H+  (cytosol)
   Genes: palb:EJC50_24775 or vdi:Vdis_1620 or abac:LuPra_04426 or pdh:B9T62_21905 or pdu:PDUR_20445 or spoa:EQM13_17665 or btro:FJR70_02365 or sta:STHERM_c11820 or plut:EI981_18025 or abas:ACPOL_1082 or paee:R70331_30815 or pbd:PBOR_13930 or paru:CYR75_02560 or ptx:ABW99_02020 or pgm:PGRAT_01330 or dwd:DSCW_59070 or bfm:BP422_08815 or bson:S101395_04718 or bbe:BBR47_56790 or dwd:DSCW_59060 or plut:EI981_17475 or plen:EIM92_08780

8. Beta-Ketoacyl-Acp Synthetase, EC 2.3.1.179, 2.3.1.180, 2.3.1.41
   Dodecanoyl-ACP + Malonyl-acyl-carrierprotein- <-> CO2 + 3-oxotetradecanoyl-acp + ACP  (cytosol)
   Genes: plut:EI981_18015 or fjo:Fjoh_4313 or ppsc:EHS13_30595

9. 3-Oxo-Meristoyl-[Acyl-Carrier Protein] Reductase, EC 1.1.1.100, 2.3.1.85, 2.3.1.86
   HMA + NADP <-> 3-oxotetradecanoyl-acp + NADPH  (cytosol)
   Genes: palb:EJC50_24775 or vdi:Vdis_1620 or abac:LuPra_04426 or pdh:B9T62_21905 or pdu:PDUR_20445 or spoa:EQM13_17665 or btro:FJR70_02365 or sta:STHERM_c11820 or plut:EI981_18025 or abas:ACPOL_1082 or paee:R70331_30815 or pbd:PBOR_13930 or paru:CYR75_02560 or ptx:ABW99_02020 or pgm:PGRAT_01330 or dwd:DSCW_59070 or bfm:BP422_08815 or bson:S101395_04718 or bbe:BBR47_56790 or dwd:DSCW_59060 or plut:EI981_17475 or plen:EIM92_08780

10. 3-oxo-octanoyl-[acyl-carrier protein] synthase, EC 2.3.1.179, 2.3.1.180, 2.3.1.41
   H+ + Hexanoyl-ACP + Malonyl-acyl-carrierprotein- <-> CO2 + 3-oxooctanoyl-acp + ACP  (cytosol)
   Genes: plut:EI981_18015 or fjo:Fjoh_4313 or ppsc:EHS13_30595

11. (3R)-3-Hydroxyoctanoyl-[acyl-carrier-protein]:NADP+ oxidoreductase, EC 1.1.1.100, 2.3.1.85, 2.3.1.86
   (R)-3-Hydroxyoctanoyl-[acyl-carrier protein] + NADP <-> 3-oxooctanoyl-acp + NADPH + H+  (cytosol)
   Genes: palb:EJC50_24775 or vdi:Vdis_1620 or abac:LuPra_04426 or pdh:B9T62_21905 or pdu:PDUR_20445 or spoa:EQM13_17665 or btro:FJR70_02365 or sta:STHERM_c11820 or plut:EI981_18025 or abas:ACPOL_1082 or paee:R70331_30815 or pbd:PBOR_13930 or paru:CYR75_02560 or ptx:ABW99_02020 or pgm:PGRAT_01330 or dwd:DSCW_59070 or bfm:BP422_08815 or bson:S101395_04718 or bbe:BBR47_56790 or dwd:DSCW_59060 or plut:EI981_17475 or plen:EIM92_08780

12. Acetoacetyl-[Acyl-Carrier Protein] Synthase, EC 2.3.1.179, 2.3.1.180, 2.3.1.41
   Acetyl-ACP + Malonyl-acyl-carrierprotein- <-> CO2 + Acetoacetyl-ACP + ACP  (cytosol)
   Genes: plut:EI981_18015 or fjo:Fjoh_4313 or ppsc:EHS13_30595

13. (3R)-3-Hydroxybutanoyl-[acyl-carrier protein]:NADP+ oxidoreductase, EC 1.1.1.100, 2.3.1.85, 2.3.1.86
   (R)-3-Hydroxybutanoyl-[acyl-carrier protein] + NADP <-> Acetoacetyl-ACP + NADPH  (cytosol)
   Genes: palb:EJC50_24775 or vdi:Vdis_1620 or abac:LuPra_04426 or pdh:B9T62_21905 or pdu:PDUR_20445 or spoa:EQM13_17665 or btro:FJR70_02365 or sta:STHERM_c11820 or plut:EI981_18025 or abas:ACPOL_1082 or paee:R70331_30815 or pbd:PBOR_13930 or paru:CYR75_02560 or ptx:ABW99_02020 or pgm:PGRAT_01330 or dwd:DSCW_59070 or bfm:BP422_08815 or bson:S101395_04718 or bbe:BBR47_56790 or dwd:DSCW_59060 or plut:EI981_17475 or plen:EIM92_08780

14. 3-oxo-dodecanoyl-[acyl-carrier protein] synthase, EC 2.3.1.179, 2.3.1.180, 2.3.1.41
   Decanoyl-ACP + Malonyl-acyl-carrierprotein- <-> CO2 + 3-oxododecanoyl-acp + ACP  (cytosol)
   Genes: plut:EI981_18015 or fjo:Fjoh_4313 or ppsc:EHS13_30595

15. 3-Oxo-Dodecanoyl-[Acyl-Carrier Protein] Reductase, EC 1.1.1.100, 2.3.1.85, 2.3.1.86
   D-3-Hydroxydodecanoyl-[acp] + NADP <-> 3-oxododecanoyl-acp + NADPH  (cytosol)
   Genes: palb:EJC50_24775 or vdi:Vdis_1620 or abac:LuPra_04426 or pdh:B9T62_21905 or pdu:PDUR_20445 or spoa:EQM13_17665 or btro:FJR70_02365 or sta:STHERM_c11820 or plut:EI981_18025 or abas:ACPOL_1082 or paee:R70331_30815 or pbd:PBOR_13930 or paru:CYR75_02560 or ptx:ABW99_02020 or pgm:PGRAT_01330 or dwd:DSCW_59070 or bfm:BP422_08815 or bson:S101395_04718 or bbe:BBR47_56790 or dwd:DSCW_59060 or plut:EI981_17475 or plen:EIM92_08780

16. 3-Oxoacyl-[Acyl-Carrier-Protein] Synthase Homolog, EC 2.3.1.-, 2.3.1.179, 2.3.1.41
   H+ + hexadecanoyl-acp + Malonyl-acyl-carrierprotein- <-> 3-Oxostearoyl-[acp] + CO2 + ACP  (cytosol)
   Genes: plut:EI981_18015 or fjo:Fjoh_4313 or ppsc:EHS13_30595

17. Fatty-Acyl-Acp Hydrolase (N-C10:0), EC 3.1.2.-, 3.1.2.14
   H2O + Decanoyl-ACP <-> H+ + Decanoate + ACP  (cytosol)

18. acetyl-CoA:[acyl-carrier-protein] S-acetyltransferase, EC 2.3.1.179, 2.3.1.180, 2.3.1.38
   Acetyl-CoA + ACP <-> CoA + Acetyl-ACP  (cytosol)

19. Oleoyl-[acyl-carrier-protein] hydrolase, EC 2.3.1.85, 3.1.2.14
   H2O + hexadecanoyl-acp <-> Palmitate + ACP  (cytosol)

20. Acyl-Coenzyme A Ligase, EC 6.2.1.3
   Palmitate + ATP + CoA -> Palmitoyl-CoA + PPi + AMP + H+  (cytosol)
   Genes: plut:EI981_15955 or ele:Elen_2879 or bgm:CAL15_20670

21. ACCOACr, EC 6.4.1.2
   H2CO3 + ATP + Acetyl-CoA -> Malonyl-CoA + ADP + Phosphate + H+  (cytosol)
   Genes: plen:EIM92_19595 or plen:EIM92_13610 or plen:EIM92_13605 or plen:EIM92_19600

22. C-acyltransferase(decarboxylating, oxoacyl- and enoyl-reducing), EC 1.3.1.9, 2.3.1.86
   Myristoyl-ACP + NAD <-> (2E)-Tetradecenoyl-[acp] + NADH + 2 H+  (cytosol)
   Genes: plen:EIM92_00245

23. C-acyltransferase(decarboxylating, oxoacyl- and enoyl-reducing and, EC 1.3.1.10, 2.3.1.85
   NADP + Myristoyl-ACP <-> NADPH + 2 H+ + (2E)-Tetradecenoyl-[acp]  (cytosol)
   Genes: plen:EIM92_00245

24. Fatty-Acid Synthase, EC 2.3.1.85, 2.3.1.86, 4.2.1.59
   HMA <-> H2O + (2E)-Tetradecenoyl-[acp]  (cytosol)
   Genes: pdu:PDUR_25375

25. Fatty-Acid Synthase, EC 2.3.1.85, 2.3.1.86, 4.2.1.58
   (R)-3-Hydroxyoctanoyl-[acyl-carrier protein] <-> H2O + (2E)-Octenoyl-[acp]  (cytosol)
   Genes: pdu:PDUR_25375

26. Enoyl-[Acyl-Carrier-Protein] Reductase (Nadph) (N-C8:0), EC 1.3.1.10, 1.3.1.39, 2.3.1.85
   (2E)-Octenoyl-[acp] + NADPH + H+ <-> Octanoyl-ACP + NADP  (cytosol)
   Genes: plen:EIM92_00245

27. Trans Oct-2-Enoyl-[Acp] Reductase, EC 1.3.1.9, 2.3.1.86
   NAD + Octanoyl-ACP <-> NADH + H+ + (2E)-Octenoyl-[acp]  (cytosol)
   Genes: plen:EIM92_00245

28. Fatty-Acid Synthase, EC 2.3.1.85, 2.3.1.86, 4.2.1.58
   D-3-Hydroxyhexanoyl-[acp] <-> H2O + (2E)-Hexenoyl-[acp]  (cytosol)
   Genes: pdu:PDUR_25375

29. Enoyl-[Acyl-Carrier-Protein] Reductase (Nadph) (N-C6:0), EC 1.3.1.10, 1.3.1.39, 2.3.1.85
   (2E)-Hexenoyl-[acp] + NADPH + H+ <-> Hexanoyl-ACP + NADP  (cytosol)
   Genes: plen:EIM92_00245

30. Trans Hex-2-Enoyl-[Acp]-Reductase, EC 1.3.1.9, 2.3.1.86
   NAD + Hexanoyl-ACP <-> NADH + H+ + (2E)-Hexenoyl-[acp]  (cytosol)
   Genes: plen:EIM92_00245

31. Fatty-Acid Synthase, EC 2.3.1.85, 2.3.1.86, 4.2.1.58
   (R)-3-Hydroxydecanoyl-[acyl-carrier protein] <-> H2O + H+ + (2E)-Decenoyl-[acp]  (cytosol)
   Genes: pdu:PDUR_25375

32. 2enoyl-acp reductase (c10:0), EC 1.3.1.9, 2.3.1.86
   Decanoyl-ACP + NAD <-> (2E)-Decenoyl-[acp] + NADH + 2 H+  (cytosol)
   Genes: plen:EIM92_00245

33. Enoyl-[Acyl-Carrier-Protein] Reductase (Nadph) (N-C10:0), EC 1.3.1.10, 2.3.1.85
   NADPH + 2 H+ + (2E)-Decenoyl-[acp] <-> NADP + Decanoyl-ACP  (cytosol)
   Genes: plen:EIM92_00245

34. Crotonoyl-[Acyl-Carrier-Protein] Hydratase, EC 4.2.1.58
   (R)-3-Hydroxybutanoyl-[acyl-carrier protein] <-> H2O + But-2-enoyl-[acyl-carrier protein]  (cytosol)
   Genes: pdu:PDUR_25375

35. 2enoyl-acp reductase (c4:0), EC 1.3.1.9, 2.3.1.86
   Butyryl-ACP + NAD <-> But-2-enoyl-[acyl-carrier protein] + NADH + 2 H+  (cytosol)
   Genes: plen:EIM92_00245

36. Enoyl-[Acyl-Carrier-Protein] Reductase (Nadph) (N-C4:0), EC 1.3.1.10
   NADPH + 2 H+ + But-2-enoyl-[acyl-carrier protein] <-> NADP + Butyryl-ACP  (cytosol)
   Genes: plen:EIM92_00245

37. Fatty-Acid Synthase, EC 2.3.1.85, 2.3.1.86, 4.2.1.58
   D-3-Hydroxydodecanoyl-[acp] <-> H2O + (2E)-Dodecenoyl-[acp]  (cytosol)
   Genes: pdu:PDUR_25375

38. Trans Dodec-2-Enoyl-[Acp] Reductase, EC 1.3.1.9, 2.3.1.86
   Dodecanoyl-ACP + NAD <-> (2E)-Dodecenoyl-[acp] + NADH + 2 H+  (cytosol)
   Genes: plen:EIM92_00245

39. Enoyl-[Acyl-Carrier-Protein] Reductase (Nadph) (N-C12:0), EC 1.3.1.10, 1.3.1.39, 2.3.1.85
   NADPH + 2 H+ + (2E)-Dodecenoyl-[acp] <-> NADP + Dodecanoyl-ACP  (cytosol)
   Genes: plen:EIM92_00245

40. Fatty-Acid Synthase, EC 2.3.1.85, 2.3.1.86, 4.2.1.61
   2 H+ + R-3-hydroxypalmitoyl-acyl-carrierprotein- <-> H2O + (2E)-Hexadecenoyl-[acp]  (cytosol)
   Genes: pdu:PDUR_25375

41. Hexadecanoyl-[Acyl-Carrier Protein:Malonyl-Coa, EC 1.3.1.10, 2.3.1.85
   (2E)-Hexadecenoyl-[acp] + NADPH + H+ <-> hexadecanoyl-acp + NADP  (cytosol)
   Genes: plen:EIM92_00245

42. 2enoyl-acp reductase (c16:0), EC 1.3.1.9, 2.3.1.86
   NAD + hexadecanoyl-acp <-> NADH + H+ + (2E)-Hexadecenoyl-[acp]  (cytosol)
   Genes: plen:EIM92_00245